Organism: Streptomyces reniochalinae. Proteins placed by automatic annotation (unreviewed entries).

Sub-pathway: ppGpp from GTP
Step 1 of 2: GTP diphosphokinase (EC 2.7.6.5). Genes: DQ392_12705 (A0A367EM00)
  GTP + ATP = guanosine 3'-diphosphate 5'-triphosphate + AMP [RHEA:22088]

Pathway: ppGpp biosynthesis (purine metabolism) in Streptomyces reniochalinae.
